Organism: Halapricum salinum CBA1105, genome GCF_004799665.1 (Euryarchaeota); 2 of 6 orthologous groups of one pathway present.

- Fbp, Fructose-1,6-bisphosphatase (COG0158; EC 3.1.3.11): DV733_RS11445 (WP_049994569.1, 282 aa), DV733_RS14095 (WP_049992630.1, 309 aa)
  beta-D-fructose 1,6-bisphosphate + H2O = beta-D-fructose 6-phosphate + phosphate
- SuhB, Archaeal fructose-1,6-bisphosphatase (COG0483; EC 3.1.3.11): DV733_RS12050 (WP_049994468.1, 280 aa), DV733_RS14715 (WP_049992742.1, 284 aa)
  beta-D-fructose 1,6-bisphosphate + H2O = beta-D-fructose 6-phosphate + phosphate
Not found in this genome: PpsA (COG0574), PckA (COG1866), PckG (COG1274), FbpC (COG3855)

Pathway or system: Gluconeogenesis.
